Transport, periplasmatic in Aeromonas caviae FDAARGOS 75 (part 1 of 2)
Subsystem of AGORA2 Aeromonas caviae FDAARGOS 75, a genome-scale metabolic model of Aeromonas caviae FDAARGOS 75, version 2.01. It holds 292 reactions.

- meso-2,6-Diaminoheptanedioate [extracellular space] ⇌ meso-2,6-Diaminoheptanedioate [periplasm]. meso-2,6-Diaminoheptanedioate diffusion extracellular to periplasm, no gene assigned.
- meso-2,6-Diaminoheptanedioate [periplasm] + H+ [periplasm] ⇌ meso-2,6-Diaminoheptanedioate [cytosol] + H+ [cytosol]. meso-2,6-Diaminoheptanedioate transport via proton symport, reversible, periplasmatic, no gene assigned.
- 2-Hydroxyphenylacetate [extracellular space] ⇌ 2-Hydroxyphenylacetate [periplasm]. 2-Hydroxyphenylacetate diffusion extracellular to periplasm, no gene assigned.
- 2-Hydroxyphenylacetate [periplasm] + H+ [periplasm] ⇌ 2-Hydroxyphenylacetate [cytosol] + H+ [cytosol]. 2-Hydroxyphenylacetate transport in via proton symport reversible, periplasmatic, no gene assigned.
- Acetaldehyde [extracellular space] ⇌ Acetaldehyde [periplasm]. acetaldehyde diffusion extracellular to periplasm, no gene assigned.
- Acetaldehyde [periplasm] ⇌ Acetaldehyde [cytosol]. Acetaldehyde Reversible Transport, periplasmatic, no gene assigned.
- N-acetyl-D-glucosamine [extracellular space] ⇌ N-acetyl-D-glucosamine [periplasm]. N-acetyl-D-glucosamine diffusion extracellular to periplasm, no gene assigned.
- N-acetyl-D-glucosamine [periplasm] + Phosphoenolpyruvate [cytosol] → N-acetyl-D-glucosamine 6-phosphate(2-) [cytosol] + Pyruvate [cytosol]. N-Acetyl-D-glucosamine transport via PEP:Pyr PTS, periplasmatic, no gene assigned.
- (R)-Acetoin [extracellular space] ⇌ (R)-Acetoin [periplasm]. (R)-Acetoin diffusion extracellular to periplasm, no gene assigned.
- (R)-Acetoin [periplasm] ⇌ (R)-Acetoin [cytosol]. R acetoin diffusion, periplasmatic, no gene assigned.
- Acetate [extracellular space] ⇌ Acetate [periplasm]. acetate diffusion extracellular to periplasm, no gene assigned.
- Acetate [periplasm] ⇌ Acetate [cytosol]. acetate transporter, periplasmatic, no gene assigned.
- Adenosine [extracellular space] ⇌ Adenosine [periplasm]. Adenosine diffusion extracellular to periplasm, no gene assigned.
- Adenosine [periplasm] + H+ [periplasm] ⇌ Adenosine [cytosol] + H+ [cytosol]. Adenosine Transport Cnt3, periplasmatic, no gene assigned.
- Adenosylcobalamin [extracellular space] ⇌ Adenosylcobalamin [periplasm]. Adenosylcobalamin diffusion extracellular to periplasm, no gene assigned.
- Adenosylcobalamin [periplasm] + ATP [cytosol] + H2O [cytosol] → Adenosylcobalamin [cytosol] + ADP [cytosol] + H+ [cytosol] + phosphate [cytosol]. Adenosylcobalamin transport via ABC system, periplasmatic, no gene assigned.
- L-alanyl-L-aspartate [extracellular space] ⇌ L-alanyl-L-aspartate [periplasm]. L-alanyl-L-aspartate diffusion extracellular to periplasm, no gene assigned.
- L-alanyl-L-aspartate [periplasm] + ATP [cytosol] + H2O [cytosol] → ADP [cytosol] + L-alanyl-L-aspartate [cytosol] + H+ [cytosol] + phosphate [cytosol]. L-alanyl-L-aspartate transport via ABC system, periplasmatic, no gene assigned.
- L-alanyl-L-glutamine [extracellular space] ⇌ L-alanyl-L-glutamine [periplasm]. L-alanyl-L-glutamine diffusion extracellular to periplasm, no gene assigned.
- L-alanyl-L-glutamine [periplasm] + ATP [cytosol] + H2O [cytosol] → ADP [cytosol] + L-alanyl-L-glutamine [cytosol] + H+ [cytosol] + phosphate [cytosol]. L-alanyl-L-glutamine transport via ABC system, periplasmatic, no gene assigned.
- L-alanyl-L-glutamate [extracellular space] ⇌ L-alanyl-L-glutamate [periplasm]. L-alanyl-L-glutamate diffusion extracellular to periplasm, no gene assigned.
- L-alanyl-L-glutamate [periplasm] + ATP [cytosol] + H2O [cytosol] → ADP [cytosol] + L-alanyl-L-glutamate [cytosol] + H+ [cytosol] + phosphate [cytosol]. L-alanyl-L-glutamate transport via ABC system, periplasmatic, no gene assigned.
- L-alanylglycine [extracellular space] ⇌ L-alanylglycine [periplasm]. L-alanylglycine diffusion extracellular to periplasm, no gene assigned.
- L-alanylglycine [periplasm] + ATP [cytosol] + H2O [cytosol] → ADP [cytosol] + L-alanylglycine [cytosol] + H+ [cytosol] + phosphate [cytosol]. L-alanylglycine transport via ABC system, periplasmatic, no gene assigned.
- L-alanyl-L-histidine [extracellular space] ⇌ L-alanyl-L-histidine [periplasm]. L-alanyl-L-histidine diffusion extracellular to periplasm, no gene assigned.
- L-alanyl-L-histidine [periplasm] + ATP [cytosol] + H2O [cytosol] → ADP [cytosol] + L-alanyl-L-histidine [cytosol] + H+ [cytosol] + phosphate [cytosol]. L-alanyl-L-histidine transport via ABC system, periplasmatic, no gene assigned.
- L-alanyl-L-leucine [extracellular space] ⇌ L-alanyl-L-leucine [periplasm]. L-alanyl-L-leucine diffusion extracellular to periplasm, no gene assigned.
- L-alanyl-L-leucine [periplasm] + ATP [cytosol] + H2O [cytosol] → ADP [cytosol] + L-alanyl-L-leucine [cytosol] + H+ [cytosol] + phosphate [cytosol]. L-alanyl-L-leucine transport via ABC system, periplasmatic, no gene assigned.
- L-alanyl-L-threonine [extracellular space] ⇌ L-alanyl-L-threonine [periplasm]. L-alanyl-L-threonine diffusion extracellular to periplasm, no gene assigned.
- L-alanyl-L-threonine [periplasm] + ATP [cytosol] + H2O [cytosol] → ADP [cytosol] + L-alanyl-L-threonine [cytosol] + H+ [cytosol] + phosphate [cytosol]. L-alanyl-L-threonine transport via ABC system, periplasmatic, no gene assigned.
- L-alanine [extracellular space] ⇌ L-alanine [periplasm]. L-alanine diffusion extracellular to periplasm, no gene assigned.
- L-alanine [periplasm] + Sodium [periplasm] ⇌ L-alanine [cytosol] + Sodium [cytosol]. Alanine-Sodium symporter, periplasmatic, no gene assigned.
- L-arabinose [extracellular space] ⇌ L-arabinose [periplasm]. L-arabinose diffusion extracellular to periplasm, no gene assigned.
- L-arabinose [periplasm] + ATP [cytosol] + H2O [cytosol] → ADP [cytosol] + L-arabinose [cytosol] + H+ [cytosol] + phosphate [cytosol]. L-arabinose transport via ABC system, periplasmatic (EC 3.6.3.17), no gene assigned.
- Arbutin [extracellular space] ⇌ Arbutin [periplasm]. Arbutin diffusion extracellular to periplasm, no gene assigned.
- Arbutin [periplasm] + Phosphoenolpyruvate [cytosol] → Arbutin 6-phosphate [cytosol] + Pyruvate [cytosol]. arbutin transport via PEP:Pyr PTS, periplasmatic, no gene assigned.
- L-arginine [extracellular space] ⇌ L-arginine [periplasm]. L-arginine diffusion extracellular to periplasm, no gene assigned.
- L-arginine [periplasm] + ATP [cytosol] + H2O [cytosol] → ADP [cytosol] + L-arginine [cytosol] + H+ [cytosol] + phosphate [cytosol]. L-arginine transport via ABC system, periplasmatic (EC 3.6.3.21), no gene assigned.
- L-arginine [periplasm] + Ornithine [cytosol] ⇌ L-arginine [cytosol] + Ornithine [periplasm]. Y+Lat2 Utilized Transport, periplasmatic, no gene assigned.
- ATP [cytosol] + H2O [cytosol] + Ornithine [periplasm] → ADP [cytosol] + H+ [cytosol] + Ornithine [cytosol] + phosphate [cytosol]. ornithine transport via ABC system, periplasmatic (EC 3.6.3.21), no gene assigned.
- Ornithine [extracellular space] ⇌ Ornithine [periplasm]. Ornithine diffusion extracellular to periplasm, no gene assigned.
- Arsenobetaine [extracellular space] ⇌ Arsenobetaine [periplasm]. Arsenobetaine diffusion extracellular to periplasm, no gene assigned.
- Arsenobetaine [periplasm] + H+ [periplasm] ⇌ Arsenobetaine [cytosol] + H+ [cytosol]. arsenobetaine transport in via proton symport, periplasmatic, no gene assigned.
- L-aspartate [extracellular space] ⇌ L-aspartate [periplasm]. L-aspartate diffusion extracellular to periplasm, no gene assigned.
- L-aspartate [periplasm] + ATP [cytosol] + H2O [cytosol] → ADP [cytosol] + L-aspartate [cytosol] + H+ [cytosol] + phosphate [cytosol]. L-aspartate transport via ABC system, periplasmatic (EC 3.6.3.21), no gene assigned.
- L-aspartate [periplasm] + 2 H+ [periplasm] ⇌ L-aspartate [cytosol] + 2 H+ [cytosol]. Aspartate transport via proton symport (2 H), periplasmatic, no gene assigned.
- L-aspartate [periplasm] + 3 H+ [periplasm] → L-aspartate [cytosol] + 3 H+ [cytosol]. L-asparate transport via proton symport (3 H), periplasmatic, no gene assigned.
- calcium(2+) [extracellular space] ⇌ calcium(2+) [periplasm]. calcium(2+) diffusion extracellular to periplasm (EC 3.6.3.8), no gene assigned.
- calcium(2+) [periplasm] + H+ [cytosol] → calcium(2+) [cytosol] + H+ [periplasm]. Calcium transport via proton antiport, irreversible, periplasmatic, no gene assigned.
- Cob(I)alamin [extracellular space] ⇌ Cob(I)alamin [periplasm]. Cob(I)alamin diffusion extracellular to periplasm, no gene assigned.
- ATP [cytosol] + Cob(I)alamin [periplasm] + H2O [cytosol] → ADP [cytosol] + Cob(I)alamin [cytosol] + H+ [cytosol] + phosphate [cytosol]. Cob(1)alamin transport via ABC system, periplasmatic (EC 3.6.3.33), no gene assigned.
- Cob(II)alamin [extracellular space] ⇌ Cob(II)alamin [periplasm]. Cob(II)alamin diffusion extracellular to periplasm, no gene assigned.
- ATP [cytosol] + Cob(II)alamin [periplasm] + H2O [cytosol] → ADP [cytosol] + Cob(II)alamin [cytosol] + H+ [cytosol] + phosphate [cytosol]. Cob(II)alamin transport via ABC system, periplasmatic, no gene assigned.
- ATP [cytosol] + Cadmium [cytosol] + H2O [cytosol] → ADP [cytosol] + Cadmium [periplasm] + H+ [cytosol] + phosphate [cytosol]. cadmium transport out via ABC system, periplasmatic, no gene assigned.
- Cadmium [cytosol] + H+ [periplasm] + potassium [periplasm] ⇌ Cadmium [periplasm] + H+ [cytosol] + potassium [cytosol]. cadmium transport out via antiport, reversible, periplasmatic, no gene assigned.
- Cadmium [extracellular space] ⇌ Cadmium [periplasm]. Cadmium diffusion extracellular to periplasm, no gene assigned.
- potassium [periplasm] ⇌ potassium [cytosol]. potassium transport via uniport reversible (facilitated diffusion), periplasmatic, no gene assigned.
- H+ [periplasm] + potassium [cytosol] → H+ [cytosol] + potassium [periplasm]. potassium proton antiporter irreversible, periplasmatic, no gene assigned.
- potassium [extracellular space] ⇌ potassium [periplasm]. potassium diffusion extracellular to periplasm, no gene assigned.
- H+ [periplasm] + potassium [periplasm] + Zinc [cytosol] ⇌ H+ [cytosol] + potassium [cytosol] + Zinc [periplasm]. ZN2t4, periplasmatic, no gene assigned.
- Zinc [extracellular space] ⇌ Zinc [periplasm]. Zinc diffusion extracellular to periplasm, no gene assigned.
- ATP [cytosol] + H2O [cytosol] + Zinc [periplasm] → ADP [cytosol] + H+ [cytosol] + phosphate [cytosol] + Zinc [cytosol]. zinc transport via ABC system, periplasmatic (EC 3.6.3.5), no gene assigned.
- cellobiose [extracellular space] ⇌ cellobiose [periplasm]. cellobiose diffusion extracellular to periplasm, no gene assigned.
- cellobiose [periplasm] + Phosphoenolpyruvate [cytosol] → 6-Phospho-beta-D-glucosyl-(1,4)-D-glucose [cytosol] + Pyruvate [cytosol]. cellobiose transport via PEPPyr PTS, periplasmatic, no gene assigned.
- L-cysteinylglycine [extracellular space] ⇌ L-cysteinylglycine [periplasm]. L-cysteinylglycine diffusion extracellular to periplasm, no gene assigned.
- ATP [cytosol] + L-cysteinylglycine [periplasm] + H2O [cytosol] → ADP [cytosol] + L-cysteinylglycine [cytosol] + H+ [cytosol] + phosphate [cytosol]. L-cysteinylglycine transport via ABC system, periplasmatic, no gene assigned.
- Citrate [extracellular space] ⇌ Citrate [periplasm]. Citrate diffusion extracellular to periplasm, no gene assigned.
- Citrate [periplasm] + H+ [periplasm] → Citrate [cytosol] + H+ [cytosol]. citrate transport in via proton symport, periplasmatic, no gene assigned.
- ATP [cytosol] + 2 Citrate [periplasm] + Fe3+ [periplasm] + H2O [cytosol] → ADP [cytosol] + 2 Citrate [cytosol] + Fe3+ [cytosol] + H+ [cytosol] + phosphate [cytosol]. iron (III) dicitrate transport via ABC system, periplasmatic, no gene assigned.
- Chloride [extracellular space] ⇌ Chloride [periplasm]. Chloride diffusion extracellular to periplasm, no gene assigned.
- Chloride [periplasm] ⇌ Chloride [cytosol]. Major Facilitator(MFS) TCDB:2.A.1.14.6, periplasmatic, no gene assigned.
- CO2 [extracellular space] ⇌ CO2 [periplasm]. carbon dioxide diffusion extracellular to periplasm, no gene assigned.
- CO2 [periplasm] ⇌ CO2 [cytosol]. CO2 Transporter via Diffusion, periplasmatic, no gene assigned.
- Co2+ [extracellular space] ⇌ Co2+ [periplasm]. Co2+ diffusion extracellular to periplasm, no gene assigned.
- Co2+ [cytosol] ⇌ Co2+ [periplasm]. cobalt transport in/out via permease (no H+), periplasmatic, no gene assigned.
- Cu2+ [extracellular space] ⇌ Cu2+ [periplasm]. Cu2+ diffusion extracellular to periplasm, no gene assigned.
- ATP [cytosol] + Cu2+ [periplasm] + H2O [cytosol] → ADP [cytosol] + Cu2+ [cytosol] + H+ [cytosol] + phosphate [cytosol]. Copper transport via ABC system, periplasmatic, no gene assigned.
- ATP [cytosol] + Cu2+ [cytosol] + H2O [cytosol] → ADP [cytosol] + Cu2+ [periplasm] + H+ [cytosol] + phosphate [cytosol]. Copper export via ATPase, periplasmatic, no gene assigned.
- Cytidine [extracellular space] ⇌ Cytidine [periplasm]. Cytidine diffusion extracellular to periplasm, no gene assigned.
- Cytidine [periplasm] + H+ [periplasm] ⇌ Cytidine [cytosol] + H+ [cytosol]. Cytidine Transport in via Proton Symport, Reversible, periplasmatic, no gene assigned.
- 2-deoxyadenosine [extracellular space] ⇌ 2-deoxyadenosine [periplasm]. 2-deoxyadenosine diffusion extracellular to periplasm, no gene assigned.
- 2-deoxyadenosine [periplasm] + H+ [periplasm] ⇌ 2-deoxyadenosine [cytosol] + H+ [cytosol]. deoxyadenosine transport in via proton symport reversible, periplasmatic, no gene assigned.
- Deoxycytidine [extracellular space] ⇌ Deoxycytidine [periplasm]. Deoxycytidine diffusion extracellular to periplasm, no gene assigned.
- Deoxycytidine [periplasm] + H+ [periplasm] ⇌ Deoxycytidine [cytosol] + H+ [cytosol]. deoxycytidine transport in via proton symport reversible, periplasmatic, no gene assigned.
- Deoxyguanosine [extracellular space] ⇌ Deoxyguanosine [periplasm]. Deoxyguanosine diffusion extracellular to periplasm, no gene assigned.
- Deoxyguanosine [periplasm] + H+ [periplasm] → Deoxyguanosine [cytosol] + H+ [cytosol]. deoxyguanosine transport in via proton symport, periplasmatic, no gene assigned.
- Deoxyinosine [extracellular space] ⇌ Deoxyinosine [periplasm]. Deoxyinosine diffusion extracellular to periplasm, no gene assigned.
- Deoxyinosine [periplasm] + H+ [periplasm] → Deoxyinosine [cytosol] + H+ [cytosol]. deoxyinosine transport in via proton symport, periplasmatic, no gene assigned.
- 2-deoxy-D-ribose [extracellular space] ⇌ 2-deoxy-D-ribose [periplasm]. 2-deoxy-D-ribose diffusion extracellular to periplasm, no gene assigned.
- ATP [cytosol] + 2-deoxy-D-ribose [periplasm] + H2O [cytosol] → ADP [cytosol] + 2-deoxy-D-ribose [cytosol] + H+ [cytosol] + phosphate [cytosol]. Deoxyribose transport via ABC system, periplasmatic, no gene assigned.
- Deoxyuridine [extracellular space] ⇌ Deoxyuridine [periplasm]. Deoxyuridine diffusion extracellular to periplasm, no gene assigned.
- Deoxyuridine [periplasm] + H+ [periplasm] → Deoxyuridine [cytosol] + H+ [cytosol]. deoxyuridine transport in via proton symport, periplasmatic, no gene assigned.
- Ethanol [extracellular space] ⇌ Ethanol [periplasm]. ethanol diffusion extracellular to periplasm, no gene assigned.
- Ethanol [periplasm] + H+ [periplasm] ⇌ Ethanol [cytosol] + H+ [cytosol]. ethanol reversible transport via proton symport, periplasmatic, no gene assigned.
- Fe2+ [extracellular space] ⇌ Fe2+ [periplasm]. Fe2+ diffusion extracellular to periplasm, no gene assigned.
- ATP [cytosol] + Fe2+ [periplasm] + H2O [cytosol] → ADP [cytosol] + Fe2+ [cytosol] + H+ [cytosol] + phosphate [cytosol]. iron (II) transport via ABC system, periplasmatic, no gene assigned.
- Fe3+ [extracellular space] ⇌ Fe3+ [periplasm]. Fe3+ diffusion extracellular to periplasm, no gene assigned.
- ATP [cytosol] + Fe3+ [periplasm] + H2O [cytosol] → ADP [cytosol] + Fe3+ [cytosol] + H+ [cytosol] + phosphate [cytosol]. iron (III) transport via ABC system, periplasmatic (EC 3.6.3.30), no gene assigned.
- Ferrichrome [extracellular space] ⇌ Ferrichrome [periplasm]. Ferrichrome diffusion extracellular to periplasm, no gene assigned.
- ATP [cytosol] + Ferrichrome [periplasm] + H2O [cytosol] → ADP [cytosol] + Ferrichrome [cytosol] + H+ [cytosol] + phosphate [cytosol]. Ferrichrome transport via ABC module, periplasmatic (EC 3.6.3.34), no gene assigned.
- Formate [extracellular space] ⇌ Formate [periplasm]. Formate diffusion extracellular to periplasm, no gene assigned.
- Formate [periplasm] + H+ [periplasm] ⇌ Formate [cytosol] + H+ [cytosol]. formate transport in via proton symport, periplasmatic, no gene assigned.
- D-Fructose [extracellular space] ⇌ D-Fructose [periplasm]. D-Fructose diffusion extracellular to periplasm, no gene assigned.
- D-Fructose [periplasm] + Phosphoenolpyruvate [cytosol] → D-Fructose 1-phosphate [cytosol] + Pyruvate [cytosol]. D-fructose transport via PEP:Pyr PTS, periplasmatic, no gene assigned.
- Fumarate [extracellular space] ⇌ Fumarate [periplasm]. Fumarate diffusion extracellular to periplasm, no gene assigned.
- Fumarate [periplasm] + 2 H+ [periplasm] → Fumarate [cytosol] + 2 H+ [cytosol]. Fumarate transport via proton symport (2 H), periplasmatic, no gene assigned.
- Fumarate [cytosol] ⇌ Fumarate [periplasm]. Fumarate transport via diffusion, periplasmatic, no gene assigned.
- D-Galactarate [extracellular space] ⇌ D-Galactarate [periplasm]. D-Galactarate diffusion extracellular to periplasm, no gene assigned.
- D-Galactarate [periplasm] + H+ [periplasm] ⇌ D-Galactarate [cytosol] + H+ [cytosol]. galactarate transport in via proton symport, periplasmatic, no gene assigned.
- galactitol [extracellular space] ⇌ galactitol [periplasm]. galactitol diffusion extracellular to periplasm, no gene assigned.
- galactitol [periplasm] + Phosphoenolpyruvate [cytosol] → Galactitol 1-phosphate [cytosol] + Pyruvate [cytosol]. Galactitol transport via PEP:Pyr PTS, periplasmatic, no gene assigned.
- D-Galactose [extracellular space] ⇌ D-Galactose [periplasm]. D-Galactose diffusion extracellular to periplasm, no gene assigned.
- ATP [cytosol] + D-Galactose [periplasm] + H2O [cytosol] → ADP [cytosol] + D-Galactose [cytosol] + H+ [cytosol] + phosphate [cytosol]. D-galactose transport via ABC system, periplasmatic (EC 3.6.3.17), no gene assigned.
- D-Glucosamine [extracellular space] ⇌ D-Glucosamine [periplasm]. D-Glucosamine diffusion extracellular to periplasm, no gene assigned.
- D-Glucosamine [periplasm] + Phosphoenolpyruvate [cytosol] → D-Glucosamine 6-phosphate [cytosol] + Pyruvate [cytosol]. D-glucosamine transport via PEP:Pyr PTS, periplasmatic, no gene assigned.
- glycolaldehyde [extracellular space] ⇌ glycolaldehyde [periplasm]. glycolaldehyde diffusion extracellular to periplasm, no gene assigned.
- glycolaldehyde [periplasm] ⇌ glycolaldehyde [cytosol]. Glycoaldehydye reversible transport, periplasmatic, no gene assigned.
- D-glucarate(2-) [extracellular space] ⇌ D-glucarate(2-) [periplasm]. D-glucarate(2-) diffusion extracellular to periplasm, no gene assigned.
- D-glucarate(2-) [periplasm] + H+ [periplasm] ⇌ D-glucarate(2-) [cytosol] + H+ [cytosol]. glucarate transport in via proton symport, periplasmatic, no gene assigned.
- D-glucose [extracellular space] ⇌ D-glucose [periplasm]. D-glucose diffusion extracellular to periplasm, no gene assigned.
- ATP [cytosol] + D-glucose [periplasm] + H2O [cytosol] → ADP [cytosol] + D-glucose [cytosol] + H+ [cytosol] + phosphate [cytosol]. D-glucose transport via ABC system, periplasmatic (EC 3.6.3.17), no gene assigned.
- D-glucose [periplasm] + Phosphoenolpyruvate [cytosol] → D-Glucose 6-phosphate [cytosol] + Pyruvate [cytosol]. D-glucose transport via PEP:Pyr PTS, periplasmatic, no gene assigned.
- L-glutamine [extracellular space] ⇌ L-glutamine [periplasm]. L-glutamine diffusion extracellular to periplasm, no gene assigned.
- ATP [cytosol] + L-glutamine [periplasm] + H2O [cytosol] → ADP [cytosol] + L-glutamine [cytosol] + H+ [cytosol] + phosphate [cytosol]. L-glutamine transport via ABC system, periplasmatic (EC 3.6.3.21), no gene assigned.
- L-glutamate [extracellular space] ⇌ L-glutamate [periplasm]. L-glutamate diffusion extracellular to periplasm, no gene assigned.
- ATP [cytosol] + L-glutamate [periplasm] + H2O [cytosol] → ADP [cytosol] + L-glutamate [cytosol] + H+ [cytosol] + phosphate [cytosol]. L-glutamate transport via ABC system, periplasmatic (EC 3.6.3.21), no gene assigned.
- L-glutamate [periplasm] + Sodium [periplasm] ⇌ L-glutamate [cytosol] + Sodium [cytosol]. Na+/glutamate symport (reversible), periplasmatic, no gene assigned.
- Glycyl-L-asparagine [extracellular space] ⇌ Glycyl-L-asparagine [periplasm]. Glycyl-L-asparagine diffusion extracellular to periplasm, no gene assigned.
- ATP [cytosol] + Glycyl-L-asparagine [periplasm] + H2O [cytosol] → ADP [cytosol] + Glycyl-L-asparagine [cytosol] + H+ [cytosol] + phosphate [cytosol]. Glycyl-L-asparagine transport via ABC system, periplasmatic, no gene assigned.
- Glycyl-L-aspartate [extracellular space] ⇌ Glycyl-L-aspartate [periplasm]. Glycyl-L-aspartate diffusion extracellular to periplasm, no gene assigned.
- ATP [cytosol] + Glycyl-L-aspartate [periplasm] + H2O [cytosol] → ADP [cytosol] + Glycyl-L-aspartate [cytosol] + H+ [cytosol] + phosphate [cytosol]. Glycyl-L-aspartate transport via ABC system, periplasmatic, no gene assigned.
- glycine betaine [extracellular space] ⇌ glycine betaine [periplasm]. glycine betaine diffusion extracellular to periplasm, no gene assigned.
- ATP [cytosol] + glycine betaine [periplasm] + H2O [cytosol] → ADP [cytosol] + glycine betaine [cytosol] + H+ [cytosol] + phosphate [cytosol]. Glycine betaine transport via ABC system, periplasmatic, no gene assigned.
- glycine betaine [periplasm] + H+ [periplasm] ⇌ glycine betaine [cytosol] + H+ [cytosol]. Glycine betaine transport via proton symport, reversible, periplasmatic, no gene assigned.
- Glycerol 3-phosphate [extracellular space] ⇌ Glycerol 3-phosphate [periplasm]. Glycerol 3-phosphate diffusion extracellular to periplasm, no gene assigned.
- Glycerol 3-phosphate [periplasm] + H+ [periplasm] → Glycerol 3-phosphate [cytosol] + H+ [cytosol]. glycerol-3-phosphate transport in via proton symport irreversible, periplasmatic, no gene assigned.
- Gly-Cys [extracellular space] ⇌ Gly-Cys [periplasm]. Gly-Cys diffusion extracellular to periplasm, no gene assigned.
- ATP [cytosol] + Gly-Cys [periplasm] + H2O [cytosol] → ADP [cytosol] + Gly-Cys [cytosol] + H+ [cytosol] + phosphate [cytosol]. Gly-Cys ABC transporter, periplasmatic, no gene assigned.
- Glycerol [extracellular space] ⇌ Glycerol [periplasm]. Glycerol diffusion extracellular to periplasm, no gene assigned.
- Glycerol [cytosol] ⇌ Glycerol [periplasm]. Glycerol Transport via Channel, periplasmatic, no gene assigned.
- Glycyl-L-glutamine [extracellular space] ⇌ Glycyl-L-glutamine [periplasm]. Glycyl-L-glutamine diffusion extracellular to periplasm, no gene assigned.
- ATP [cytosol] + Glycyl-L-glutamine [periplasm] + H2O [cytosol] → ADP [cytosol] + Glycyl-L-glutamine [cytosol] + H+ [cytosol] + phosphate [cytosol]. Glycyl-L-glutamine transport via ABC system, periplasmatic, no gene assigned.
- Glycyl-L-glutamate [extracellular space] ⇌ Glycyl-L-glutamate [periplasm]. Glycyl-L-glutamate diffusion extracellular to periplasm, no gene assigned.
- ATP [cytosol] + Glycyl-L-glutamate [periplasm] + H2O [cytosol] → ADP [cytosol] + Glycyl-L-glutamate [cytosol] + H+ [cytosol] + phosphate [cytosol]. Glycyl-L-glutamate transport via ABC system, periplasmatic, no gene assigned.